One subsystem of AGORA2 Eggerthella lenta 1160AFAA, a genome-scale metabolic model of Eggerthella lenta 1160AFAA, version 2.01: 7 reactions and 68 genes.

1. 2-Hydroxy-3-oxoadipate glyoxylate-lyase (carboxylating)
   2-Hydroxy-3-oxoadipate + CO2 <-> 2-Oxoglutarate + glyoxylate + H+  (cytosol)
   Genes: Eggerthella_lenta_1160AFAABroad.CDS.879_CDS or Eggerthella_lenta_1160AFAABroad.CDS.879

2. Glyoxylate Oxidase
   glyoxylate + H2O + NAD+ -> 2 H+ + NADH + oxalate(2-)  (cytosol)
   Genes: Eggerthella_lenta_1160AFAABroad.CDS.2278 or Eggerthella_lenta_1160AFAABroad.CDS.2278_CDS
   MetaNetX MNXR100304

3. Formate Dehydrogenase, EC 1.2.1.2
   Formate + NAD+ -> CO2 + NADH  (cytosol)
   Genes: (Eggerthella_lenta_1160AFAABroad.CDS.1467 or Eggerthella_lenta_1160AFAABroad.CDS.1467_CDS or Eggerthella_lenta_1160AFAABroad.CDS.1468_CDS or Eggerthella_lenta_1160AFAABroad.CDS.1468) or (Eggerthella_lenta_1160AFAABroad.CDS.2758 or Eggerthella_lenta_1160AFAABroad.CDS.2758_CDS) or (Eggerthella_lenta_1160AFAABroad.CDS.821_CDS or Eggerthella_lenta_1160AFAABroad.CDS.2950_CDS or Eggerthella_lenta_1160AFAABroad.CDS.114_CDS or Eggerthella_lenta_1160AFAABroad.CDS.110_CDS or Eggerthella_lenta_1160AFAABroad.CDS.3255_CDS or Eggerthella_lenta_1160AFAABroad.CDS.821 or Eggerthella_lenta_1160AFAABroad.CDS.157_CDS or Eggerthella_lenta_1160AFAABroad.CDS.157 or Eggerthella_lenta_1160AFAABroad.CDS.106_CDS or Eggerthella_lenta_1160AFAABroad.CDS.94_CDS or Eggerthella_lenta_1160AFAABroad.CDS.106 or Eggerthella_lenta_1160AFAABroad.CDS.142_CDS or Eggerthella_lenta_1160AFAABroad.CDS.110 or Eggerthella_lenta_1160AFAABroad.CDS.3258 or Eggerthella_lenta_1160AFAABroad.CDS.2047_CDS or Eggerthella_lenta_1160AFAABroad.CDS.99_CDS or Eggerthella_lenta_1160AFAABroad.CDS.3279 or Eggerthella_lenta_1160AFAABroad.CDS.1284_CDS or Eggerthella_lenta_1160AFAABroad.CDS.1284 or Eggerthella_lenta_1160AFAABroad.CDS.87 or Eggerthella_lenta_1160AFAABroad.CDS.798 or Eggerthella_lenta_1160AFAABroad.CDS.3192 or Eggerthella_lenta_1160AFAABroad.CDS.3291_CDS or Eggerthella_lenta_1160AFAABroad.CDS.3291 or Eggerthella_lenta_1160AFAABroad.CDS.114 or Eggerthella_lenta_1160AFAABroad.CDS.1641_CDS or Eggerthella_lenta_1160AFAABroad.CDS.2047 or Eggerthella_lenta_1160AFAABroad.CDS.3192_CDS or Eggerthella_lenta_1160AFAABroad.CDS.798_CDS or Eggerthella_lenta_1160AFAABroad.CDS.87_CDS or Eggerthella_lenta_1160AFAABroad.CDS.226_CDS or Eggerthella_lenta_1160AFAABroad.CDS.3258_CDS or Eggerthella_lenta_1160AFAABroad.CDS.2950 or Eggerthella_lenta_1160AFAABroad.CDS.2028_CDS or Eggerthella_lenta_1160AFAABroad.CDS.99 or Eggerthella_lenta_1160AFAABroad.CDS.226 or Eggerthella_lenta_1160AFAABroad.CDS.3279_CDS or Eggerthella_lenta_1160AFAABroad.CDS.94 or Eggerthella_lenta_1160AFAABroad.CDS.3255 or Eggerthella_lenta_1160AFAABroad.CDS.142 or Eggerthella_lenta_1160AFAABroad.CDS.1641 or Eggerthella_lenta_1160AFAABroad.CDS.130 or Eggerthella_lenta_1160AFAABroad.CDS.2028 or Eggerthella_lenta_1160AFAABroad.CDS.130_CDS) or (Eggerthella_lenta_1160AFAABroad.CDS.2308_CDS or Eggerthella_lenta_1160AFAABroad.CDS.2308 or Eggerthella_lenta_1160AFAABroad.CDS.1472_CDS or Eggerthella_lenta_1160AFAABroad.CDS.1472)
   Rhea 15988; KEGG R00519; MetaNetX MNXR99475

4. Glycoaldehyde:CO2 ligase, EC 4.1.1.40
   CO2 + glycolaldehyde -> H+ + 3-hydroxypyruvate  (cytosol)
   Genes: Eggerthella_lenta_1160AFAABroad.CDS.1883 or Eggerthella_lenta_1160AFAABroad.CDS.516 or Eggerthella_lenta_1160AFAABroad.CDS.1883_CDS or Eggerthella_lenta_1160AFAABroad.CDS.516_CDS
   MetaNetX MNXR3013

5. Glycerate Kinase, EC 2.7.1.165, 2.7.1.31
   ATP + D-glycerate -> D-Glycerate 2-phosphate + ADP + H+  (cytosol)
   Genes: Eggerthella_lenta_1160AFAABroad.CDS.859_CDS or Eggerthella_lenta_1160AFAABroad.CDS.859
   KEGG R08572; MetaNetX MNXR100329

6. Phosphoglycolate Phosphatase, EC 3.1.3.18
   2-phosphonatoglycolate(3-) + H2O -> glycolate + phosphate  (cytosol)
   Genes: Eggerthella_lenta_1160AFAABroad.CDS.757 or Eggerthella_lenta_1160AFAABroad.CDS.757_CDS
   MetaNetX MNXR4193

7. L(+)-tartrate dehydratase, EC 4.2.1.32
   L-tartrate -> H2O + Oxaloacetate  (cytosol)
   Genes: Eggerthella_lenta_1160AFAABroad.CDS.2796 or Eggerthella_lenta_1160AFAABroad.CDS.2796_CDS
   MetaNetX MNXR8544

Subsystem: Glyoxylate and dicarboxylate metabolism